Organism: Beta vulgaris subsp. vulgaris
Source: MapMan bin assignment (MapMan store resource 534)

Genes assigned to this bin (1):
- bv6_146220_dffx

MapMan bin: Coenzyme metabolism > iron-sulfur cluster assembly machinery > plastidial SUF system > assembly phase > glutaredoxin maturation factor (GRXS14)
Identifier: 7.11.1.1.3
Parent bin: Coenzyme metabolism > iron-sulfur cluster assembly machinery > plastidial SUF system > assembly phase
